MapMan bin: Solute transport > carrier-mediated transport > BART superfamily
Species: Asparagus officinalis
Database: MapMan bin assignment (PLAZA 5.0)
Identifier: 24.2.5
Parent bin: Solute transport > carrier-mediated transport
Child terms with annotated genes: Solute transport > carrier-mediated transport > BART superfamily > BASS family (6); Solute transport > carrier-mediated transport > BART superfamily > AEC family (22)

Solute transport > carrier-mediated transport > BART superfamily > BASS family (6):
evm.TU.AsparagusV1_01.2202.V1.1, evm.TU.AsparagusV1_02.820.V1.1, evm.TU.AsparagusV1_03.1135.V1.1, evm.TU.AsparagusV1_03.1136.V1.1, evm.TU.AsparagusV1_07.3819.V1.1, evm.TU.AsparagusV1_09.1642.V1.1

Solute transport > carrier-mediated transport > BART superfamily > AEC family (22):
- evm.TU.AsparagusV1_01.2882.V1.1
- evm.TU.AsparagusV1_08.2896.V1.1
- evm.TU.AsparagusV1_Unassigned.257.V1.1
- evm.TU.AsparagusV1_08.1374.V1.1
- evm.TU.AsparagusV1_04.423.V1.1
- evm.TU.AsparagusV1_03.3005.V1.1
- evm.TU.AsparagusV1_05.1475.V1.1
- evm.TU.AsparagusV1_05.3518.V1.1
- evm.TU.AsparagusV1_02.1316.V1.1
- evm.TU.AsparagusV1_04.1365.V1.1
- evm.TU.AsparagusV1_Unassigned.1174.V1.1
- evm.TU.AsparagusV1_01.197.V1.1
- evm.TU.AsparagusV1_10.515.V1.1
- evm.TU.AsparagusV1_10.513.V1.1
- evm.TU.AsparagusV1_06.685.V1.1
- evm.TU.AsparagusV1_07.755.V1.1
- evm.TU.AsparagusV1_Unassigned.1081.V1.1
- evm.TU.AsparagusV1_04.424.V1.1
- evm.TU.AsparagusV1_04.3486.V1.1
- evm.TU.AsparagusV1_05.2398.V1.1
- evm.TU.AsparagusV1_Unassigned.804.V1.1
- evm.TU.AsparagusV1_07.2403.V1.1
